One subsystem of Gut microbiome atlas model msp_1644, a genome-scale metabolic model of unclassified Ruminococcaceae (metagenomic species pangenome msp_1644): 10 reactions.
The model file names no subsystems; reactions are grouped by the subsystem or pathway that their identifiers have in BiGG, VMH, KEGG or MetaCyc, so a group may be only a fragment of its pathway.

reaction | equation | compartment | EC | gene rule | PMID
(R,R)-Tartrate hydro-lyase | Tartrate -> H2O + Oxaloacetate | cytosol | 4.2.1.32, 4.2.1.81 | - | -
4-Hydroxy-2-oxoglutarate glyoxylate-lyase | 4-Hydroxy-2-oxoglutarate -> Pyruvate + Glyoxalate | cytosol | 4.1.3.16, 4.1.1.3, 4.1.2.14 | - | -
Glycolate:NAD+ oxidoreductase | NADH + Glyoxalate + H+ -> NAD + Glycolate | cytosol | 1.1.1.26, 1.1.1.29 | - | -
(S)-2-Hydroxy-acid:oxygen 2-oxidoreductase | O2 + Glycolate -> H2O2 + Glyoxalate | cytosol | 1.1.3.15 | - | -
Formate:NAD+ oxidoreductase | NAD + Formate -> NADH + CO2 | cytosol | 1.2.1.2 | - | -
glycine synthase | NAD + Glycine + Tetrahydrofolate <-> NADH + CO2 + NH3 + 5-10-Methylenetetrahydrofolate | cytosol | 2.1.2.10 | - | -
2-Phosphoglycolate phosphohydrolase | H2O + 2-Phosphoglycolate -> Phosphate + H+ + Glycolate | cytosol | 3.1.3.18 | - | -
Glycol:NAD+ oxidoreductase | NAD + 1,2-Ethanediol <-> NADH + H+ + Glycolaldehyde | cytosol | 1.1.1.77 | - | -
glycolaldehyde:NAD+ oxidoreductase | H2O + NAD + Glycolaldehyde -> NADH + 2 H+ + Glycolate | cytosol | 1.2.1.21 | - | -
L-Glutamate:ferredoxin oxidoreductase (transaminating) | 2-Oxoglutarate + L-Glutamine + 2 H+ + 2 Reducedferredoxin -> 2 L-Glutamate + 2 Oxidizedferredoxin | cytosol | 1.4.7.1 | - | -

Subsystem: Glyoxylate and dicarboxylate metabolism